Tetrahydrofolate interconversion in Arthrobacter subterraneus

Class: One-carbon metabolism. Proteins placed by automatic annotation (unreviewed entries).

Member: glycine hydroxymethyltransferase (EC 2.1.2.1). Genes: glyA (SAMN04488693_105163, A0A1G8HDW4), glyA (SAMN04488693_11444, A0A1G8LM14), glyA (SAMN04488693_11748, A0A1G8ME95)
  (6R)-5,10-methylene-5,6,7,8-tetrahydrofolate + glycine + H2O = (6S)-5,6,7,8-tetrahydrofolate + L-serine [RHEA:15481]
Member: methylenetetrahydrofolate reductase (NADH) (EC 1.5.1.54); methylenetetrahydrofolate reductase [NAD(P)H] (EC 1.5.1.20). Genes: SAMN04488693_10210 (A0A1G8E7W1), SAMN04488693_11382 (A0A1G8LCG5), SAMN04488693_11751 (A0A1G8ME65)
  (6S)-5-methyl-5,6,7,8-tetrahydrofolate + NAD(+) = (6R)-5,10-methylene-5,6,7,8-tetrahydrofolate + NADH + H(+) [RHEA:19821]
Member: formate--tetrahydrofolate ligase (EC 6.3.4.3). Genes: fhs (SAMN04488693_11397, A0A1G8LDT6)
  (6S)-5,6,7,8-tetrahydrofolate + formate + ATP = (6R)-10-formyltetrahydrofolate + ADP + phosphate [RHEA:20221]
Member: methylenetetrahydrofolate dehydrogenase (NADP(+)) (EC 1.5.1.5); methenyltetrahydrofolate cyclohydrolase (EC 3.5.4.9). Genes: folD (SAMN04488693_11442, A0A1G8LMI2)
  (6R)-5,10-methylene-5,6,7,8-tetrahydrofolate + NADP(+) = (6R)-5,10-methenyltetrahydrofolate + NADPH [RHEA:22812]
  (6R)-5,10-methenyltetrahydrofolate + H2O = (6R)-10-formyltetrahydrofolate + H(+) [RHEA:23700]
